Galactose metabolism - Pseudomonas monsensis
KEGG pathway pmoe00052
Organism: Pseudomonas monsensis (Prokaryotes > Bacteria > other Gammaproteobacteria > Pseudomonas)
Genes are placed on KEGG's reference pathway by orthology. The organism may not use every step.
Class: Metabolism > Carbohydrate metabolism

## Galactonate degradation, De Ley-Doudoroff pathway, galactonate => glycerate-3P (module M00552, complete in this genome)
(1) D-Galactonate => 2-Dehydro-3-deoxy-D-galactonate. D-Galactonate <=> 2-Dehydro-3-deoxy-D-galactonate + H2O (R03033, EC 4.2.1.6). Catalysed by galactonate dehydratase: HV782_012505, dgoD (HV782_021040).
(2) 2-Dehydro-3-deoxy-D-galactonate => 2-Dehydro-3-deoxy-6-phospho-D-galactonate. ATP + 2-Dehydro-3-deoxy-D-galactonate <=> ADP + 2-Dehydro-3-deoxy-6-phospho-D-galactonate (R03387, EC 2.7.1.58). Catalysed by 2-dehydro-3-deoxygalactonokinase: HV782_021050.
(3) 2-Dehydro-3-deoxy-6-phospho-D-galactonate => D-Glyceraldehyde 3-phosphate. 2-Dehydro-3-deoxy-6-phospho-D-galactonate <=> Pyruvate + D-Glyceraldehyde 3-phosphate (R01064, EC 4.1.2.21). Catalysed by 2-dehydro-3-deoxyphosphogalactonate aldolase: HV782_021045.
(4) D-Glyceraldehyde 3-phosphate => 3-Phospho-D-glyceroyl phosphate. D-Glyceraldehyde 3-phosphate + Orthophosphate + NAD+ <=> 3-Phospho-D-glyceroyl phosphate + NADH + H+ (R01061, EC 1.2.1.12). Catalysed by glyceraldehyde 3-phosphate dehydrogenase (phosphorylating): HV782_019760, gap (HV782_022350).
(5) 3-Phospho-D-glyceroyl phosphate => 3-Phospho-D-glycerate. ATP + 3-Phospho-D-glycerate <=> ADP + 3-Phospho-D-glyceroyl phosphate (R01512, EC 2.7.2.3). Catalysed by phosphoglycerate kinase: HV782_027155.

## Galactose degradation, Leloir pathway, galactose => alpha-D-glucose-1P (module M00632, partly present)
(1) D-Galactose <=> alpha-D-Galactose (R10619, EC 5.1.3.3). Catalysed by aldose 1-epimerase: HV782_019110.
(2) alpha-D-Galactose => alpha-D-Galactose 1-phosphate. Reaction R01092. No gene is listed for this step.
(3) alpha-D-Galactose 1-phosphate + UDP-glucose <=> UDP-alpha-D-galactose + D-Glucose 1-phosphate. Reaction R00955. No gene is listed for this step.
(4) UDP-alpha-D-galactose <=> UDP-glucose. UDP-glucose <=> UDP-alpha-D-galactose (R00291, EC 5.1.3.2). Catalysed by UDP-glucose 4-epimerase: galE (HV782_019605), HV782_025955.

## Further reactions
- D-Galactose => D-Galactono-1,4-lactone. D-Galactose + NAD+ <=> D-Galactono-1,4-lactone + NADH + H+ (R01094, EC 1.1.1.48). Catalysed by D-galactose 1-dehydrogenase: HV782_017180.
- D-Galactose => D-Galactono-1,4-lactone. D-Galactose + NADP+ <=> D-Galactono-1,4-lactone + NADPH + H+ (R01097, EC 1.1.1.48). Catalysed by D-galactose 1-dehydrogenase: HV782_017180.
- alpha-D-Glucose <=> alpha-D-Glucose 6-phosphate. ATP + alpha-D-Glucose <=> ADP + alpha-D-Glucose 6-phosphate (R01786, EC 2.7.1.2). Catalysed by glucokinase: HV782_022340.
- Sucrose => D-Glucose + D-Fructose. Sucrose + H2O <=> D-Fructose + D-Glucose (R00801, EC 3.2.1.26). Catalysed by beta-fructofuranosidase: HV782_015205.
- Raffinose => Melibiose. Raffinose + H2O <=> Melibiose + D-Fructose (R02410, EC 3.2.1.26). Catalysed by beta-fructofuranosidase: HV782_015205.
- Stachyose => D-Gal alpha 1->6D-Gal alpha 1->6D-Glucose. Stachyose + H2O <=> D-Gal alpha 1->6D-Gal alpha 1->6D-Glucose + D-Fructose (R03635, EC 3.2.1.26). Catalysed by beta-fructofuranosidase: HV782_015205.
- D-Glucose 1-phosphate <=> UDP-glucose. UTP + D-Glucose 1-phosphate <=> Diphosphate + UDP-glucose (R00289, EC 2.7.7.9). Catalysed by UTP--glucose-1-phosphate uridylyltransferase: galU (HV782_014185), galU (HV782_019610).
- D-Glucose 1-phosphate <=> alpha-D-Glucose 6-phosphate (R00959, EC 5.4.2.2). Catalysed by phosphoglucomutase: pgm (HV782_014790); phosphomannomutase / phosphoglucomutase: HV782_000140, HV782_020755.

## Modules complete in this genome
- Galactonate degradation, De Ley-Doudoroff pathway, galactonate => glycerate-3P (M00552)
